Protein neddylation in Betta splendens

Class: Protein modification. Proteins placed by automatic annotation (unreviewed entries).

Other members. Genes: nae1 (A0A6P7M2U2), uba3 (A0A6P7MMC4), LOC114859396 (A0A6P7N221)
